MapMan bin: Amino acid metabolism > biosynthesis > shikimate family > tryptophan
Species: Chlamydomonas reinhardtii
Database: MapMan bin assignment (PLAZA 5.0)
Identifier: 4.1.5.3
Parent bin: Amino acid metabolism > biosynthesis > shikimate family
Child terms with annotated genes: Amino acid metabolism > biosynthesis > shikimate family > tryptophan > anthranilate synthase heterodimer (2); Amino acid metabolism > biosynthesis > shikimate family > tryptophan > anthranilate phosphoribosyltransferase (1); Amino acid metabolism > biosynthesis > shikimate family > tryptophan > phosphoribosyanthranilate isomerase (1); Amino acid metabolism > biosynthesis > shikimate family > tryptophan > indole-3-glycerol phosphate synthase (1); Amino acid metabolism > biosynthesis > shikimate family > tryptophan > tryptophan synthase heterodimer (2)

Amino acid metabolism > biosynthesis > shikimate family > tryptophan > anthranilate synthase heterodimer (2):
- CHLRE_14g620300v5 (uncharacterized protein)
- CHLRE_06g306601v5 (uncharacterized protein)

Amino acid metabolism > biosynthesis > shikimate family > tryptophan > anthranilate phosphoribosyltransferase (1):
- CHLRE_10g429150v5 (uncharacterized protein)

Amino acid metabolism > biosynthesis > shikimate family > tryptophan > phosphoribosyanthranilate isomerase (1):
CHLRE_12g519000v5

Amino acid metabolism > biosynthesis > shikimate family > tryptophan > indole-3-glycerol phosphate synthase (1):
CHLRE_13g602350v5

Amino acid metabolism > biosynthesis > shikimate family > tryptophan > tryptophan synthase heterodimer (2):
CHLRE_03g161400v5, CHLRE_12g528700v5
